A KEGG organism pathway
Organism: Nosocomiicoccus massiliensis (Prokaryotes > Bacteria > Bacilli > Nosocomiicoccus)
The steps and any description are KEGG's general ones. This genome's genes are matched to them by orthology.

Genes
CJ229_000600: ABC transporter substrate-binding protein [K02035]
CJ229_008455: oligopeptide ABC transporter substrate-binding protein [K02035]
CJ229_000605: ABC transporter permease [K02033]
CJ229_008445: ABC transporter permease [K02033]
CJ229_000610: ABC transporter permease [K02034]
CJ229_008450: ABC transporter permease [K02034]
CJ229_008435: ABC transporter ATP-binding protein [K02031]
CJ229_000620: ABC transporter ATP-binding protein [K02032]
CJ229_008440: ATP-binding cassette domain-containing protein [K02032]
yidC (CJ229_004600): membrane protein insertase YidC [K03217]
CJ229_003350: competence protein ComK [K02250]
secDF (CJ229_001175): protein translocase subunit SecDF [K12257]
secE (CJ229_005455): preprotein translocase subunit SecE [K03073]
secG (CJ229_007985): preprotein translocase subunit SecG [K03075]
secY (CJ229_006730): preprotein translocase subunit SecY [K03076]
yajC (CJ229_001170): preprotein translocase subunit YajC [K03210]
secA (CJ229_007765): preprotein translocase subunit SecA [K03070; EC 7.4.2.8]
ftsY (CJ229_000475): signal recognition particle-docking protein FtsY [K03110]
ffh (CJ229_000485): signal recognition particle protein [K03106; EC 3.6.5.4]
CJ229_006840: lanthionine synthetase LanC family protein [K20484; EC 3.13.2.4]

The pathway described above: Quorum sensing - Nosocomiicoccus massiliensis
KEGG pathway nmy02024
Class: Cellular Processes > Cellular community - prokaryotes

Quorum sensing (QS) is a regulatory system that allows bacteria to share information about cell density and adjust gene expression accordingly. All QS bacteria produce and release chemical signal molecules called autoinducers (AIs) that increase in concentration as a function of cell density. The most commonly studied AIs belong to one of the following three categories: acylated homoserine lactones, also referred to as AI-1, used by Gram-negative bacteria; peptide signals, used by Gram-positive bacteria; and AI-2, used by both Gram-negative and Gram-positive bacteria. QS can be divided into at least 4 steps: production of AIs by the bacterial cell; release of AIs, either actively or passively, into the surrounding environment; recognition of AIs by specific receptors; and leading to changes in gene regulation once they exceed a threshold concentration. The processes controlled by QS include virulence, competence, conjugation, antibiotic production, motility, sporulation, and biofilm formation.
